cokagem C.okamuranus carotenoid curated: ubiquinol-9 biosynthesis (eukaryotic)
Organism: Cladosiphon okamuranus
3 reactions and 15 genes.

reaction | equation | compartment | EC | gene rule | PMID
3-demethylubiquinone-9 3-O-methyltransferase | S-adenosyl-L-methionine + 3-demethylubiquinol-9 -> ubiquinol-9 + S-adenosyl-L-homocysteine + H+ | cytosol | - | (g16674.t1) or (g8651.t1) or (g4418.t1) or (g6285.t1) | -
RXN-9242 | S-adenosyl-L-methionine + 2-methoxy-6-all trans-nonaprenyl-1,4-benzoquinol -> H+ + S-adenosyl-L-homocysteine + 6-methoxy-3-methyl-2-all-trans-nonaprenyl-1,4-benzoquinol | cytosol | - | (g12210.t1) or (g10097.t1) or (g17301.t1) or (g17300.t1) or (g17561.t1) or (g7021.t1) or (g4932.t1) or (g7881.t1) or (g16074.t1) or (g15659.t1) | -
nonaprenyldihydroxybenzoate methyltransferase | S-adenosyl-L-methionine + 3,4-dihydroxy-5-all-trans-nonaprenylbenzoate -> H+ + 3-methoxy-4-hydroxy-5-all-trans-nonaprenylbenzoate + S-adenosyl-L-homocysteine | cytosol | - | (g8651.t1) or (g6669.t1) | -

Genes: g16674.t1, g8651.t1, g4418.t1, g6285.t1, g12210.t1, g10097.t1, g17301.t1, g17300.t1, g17561.t1, g7021.t1, g4932.t1, g7881.t1, g16074.t1, g15659.t1, g6669.t1